Organism: Ziziphus jujuba
Source: PlantRegMap
Method: promoter scan with the factor's binding motif, no further support

Genes with the motif in their promoter (492):
LOC107424566, LOC107413426, LOC107405007, LOC107408829, LOC107414776, LOC107408548, LOC107407561, LOC107433847, TRNAP-AGG, LOC107417886, LOC107410251, LOC107424538, LOC107413795, LOC107406814, LOC107432644, LOC107426474, LOC107406602, LOC107419378, LOC107417868, LOC107412834, LOC107407902, LOC107427072, LOC107409340, LOC107408022, LOC107405908,
LOC107409568, LOC107424479, LOC107417262, LOC107414176, LOC107423817, LOC107429421, LOC107433941, LOC107423911, LOC107414520, LOC107412366, LOC107409171, LOC107419603, LOC107409086, LOC107429495, LOC107434762, LOC107408081, LOC107427043, LOC107408126, LOC107418627, LOC107422379, LOC107408628, LOC107427708, LOC107404981, LOC107434861, LOC107418623,
LOC107409222, LOC107429532, LOC107405792, LOC107433781, LOC107424315, LOC107434384, LOC107405464, LOC107409397, LOC107419809, LOC107409019, LOC107429813, LOC107415321, LOC107410356, LOC107409054, LOC107429705, LOC107421258, LOC107422845, LOC107408039, LOC107408443, LOC107428201, LOC107409646, LOC107409962, LOC107408646, LOC107405380, LOC107408079,
LOC107408277, LOC107429709, LOC107420740, LOC107408682, LOC107412502, LOC107421781, LOC107414339, LOC107428006, LOC107413559, LOC107409387, LOC107418030, LOC107416268, LOC107408353, LOC107408267, LOC107418185, LOC107414875, LOC107421015, TRNAA-CGC, LOC107408045, LOC107425027, LOC107423724, LOC107413605, LOC107411170, LOC107431649, LOC107417921,
LOC107434830, TRNAK-UUU, LOC107428288, LOC107427357, LOC107408573, LOC107410826, LOC107408141, LOC107410050, LOC107405838, LOC107409499, LOC107430644, LOC107409517, LOC107423422, LOC107403896, LOC107415558, LOC107411489, LOC107418882, LOC107423960, LOC107405717, LOC107404758, LOC107422240, LOC107421184, LOC107407533, LOC107409260, LOC107431218,
LOC107408369, LOC107408499, LOC107412235, LOC107422078, LOC107430024, LOC107426419, LOC107406477, LOC107406165, LOC107410891, LOC107435133, LOC107432141, LOC107409427, LOC107419522, TRNAS-GCU, LOC107415273, LOC107434092, LOC107409114, LOC107409698, TRNAS-CGA, LOC107408061, LOC107428829, LOC107413123, TRNAR-CCG, LOC107423793, LOC107408704,
LOC107409428, LOC107408438, LOC107432749, LOC107411522, LOC107431972, LOC107415720, LOC107427907, LOC107409243, LOC107421645, LOC107426629, LOC107431885, LOC107408420, LOC107409293, LOC107420143, LOC107405736, LOC107435072, LOC107424901, LOC107421654, LOC107428747, LOC107424847, LOC107406923, LOC107419695, LOC107418479, LOC107426373, LOC107426776,
LOC107433819, LOC107430858, LOC107406784, LOC107416627, LOC107430008, LOC107434573, LOC107403288, LOC107412913, LOC107417265, LOC107420631, LOC107405316, LOC107418496, LOC107420594, LOC107407441, LOC107408236, LOC107408919, LOC107425479, LOC107407257, LOC107431378, LOC107409187, LOC107427244, LOC107406394, LOC107433263, LOC107434030, LOC107429600,
LOC107428406, LOC107404299, LOC107430991, LOC107420342, LOC107424354, LOC107424237, LOC107432319, LOC107422507, LOC107408495, LOC107415722, LOC107409395, LOC107408264, LOC107404644, LOC107423680, LOC107426029, LOC107412287, LOC107414307, LOC107433241, LOC107413494, LOC107426434, LOC107407164, LOC107408037, LOC107430153, LOC107404664, LOC107407560,
LOC107409672, LOC107408791, LOC107421572, LOC107427700, LOC107405791, LOC107418853, LOC107415932, LOC107407547, LOC107409213, LOC107412501, LOC107406301, LOC107421324, LOC107406762, LOC107426362, LOC107408685, LOC107421434, LOC107409383, LOC107417609, LOC107407760, LOC107419203, LOC107407833, LOC107409294, LOC107410324, LOC107425372, LOC107405861,
LOC107411044, LOC107422241, LOC107426604, LOC107403280, LOC107435924, LOC107406291, LOC107408724, LOC107410257, LOC107409267, LOC107403981, LOC107408714, LOC107415358, LOC107435273, LOC107430834, LOC107407906, LOC107408444, LOC107407457, LOC107433918, LOC107408111, LOC107434394, LOC107409557, LOC107415602, LOC107418054, LOC107433886, LOC107433921,
LOC107409196, LOC107411661, LOC107410099, LOC107417352, LOC107431087, LOC107418369, LOC107418057, LOC107424429, LOC107407858, LOC107423857, LOC107417725, LOC107418190, LOC107430014, LOC107434649, LOC107428679, LOC107407818, LOC107419133, LOC107434674, LOC107424016, LOC107435355, LOC107416840, LOC107408662, LOC107419349, LOC107406984, LOC107432031,
LOC107408985, LOC107434307, LOC107424082, LOC107411502, LOC107408038, LOC107409248, LOC107416332, LOC107414161, LOC107422855, LOC107425430, LOC107411387, LOC107411214, LOC107429349, LOC107426161, LOC107412658, LOC107432322, LOC107408269, LOC107415881, LOC107416539, LOC107435317, LOC107413251, LOC107410323, LOC107423466, LOC107404894, LOC107431720,
LOC107431869, LOC107431211, LOC107415239, LOC107408364, LOC107407246, LOC107417522, LOC107407545, LOC107407496, LOC107406332, LOC107420717, LOC107422952, LOC107416024, LOC107408978, LOC107424650, LOC107432914, LOC107416010, LOC107431552, LOC107433215, LOC107432795, LOC107427063, LOC107408825, LOC107405639, LOC107415824, LOC107426329, LOC107421961,
LOC107421107, LOC107406696, LOC107412826, LOC107406793, LOC107409449, LOC107408773, LOC107435106, LOC107430623, LOC107412107, LOC107417503, LOC107419352, LOC107405637, LOC107406588, LOC107408415, LOC107414096, LOC107433076, LOC107409139, LOC107408040, LOC107427680, LOC107408271, LOC107431147, LOC107409068, LOC107409145, LOC107408710, TRNAN-GUU,
LOC107431806, LOC107413461, LOC107425413, LOC107429679, LOC107406177, LOC107416829, LOC107408470, LOC107407990, LOC107424089, LOC107409390, LOC107422647, LOC107408699, LOC107413729, LOC107404912, LOC107434403, LOC107413186, LOC107408086, LOC107407475, LOC107433344, LOC107431165, LOC107432404, LOC107408085, LOC107425393, LOC107415550, LOC107423663,
LOC107420587, LOC107435261, LOC107416670, LOC107422137, LOC107421729, LOC107432828, TRNAR-ACG, LOC107415213, LOC107408395, LOC107408842, LOC107426856, LOC107418686, LOC107407907, LOC107408206, LOC107405156, LOC107408263, LOC107427323, LOC107408296, LOC107435961, LOC107406235, LOC107411076, LOC107413711, LOC107426190, LOC107406133, LOC107411420,
LOC107435972, LOC107419377, LOC107405916, LOC107409515, LOC107409462, LOC107406721, LOC107426275, LOC107418415, LOC107407856, LOC107414125, LOC107408164, LOC107420691, LOC107435190, LOC107409098, LOC107408102, LOC107408389, LOC107408684, LOC107422912, LOC107418455, LOC107424542, LOC107408113, LOC107409501, LOC107428134, TRNAD-GUC, LOC107434784,
LOC107431470, LOC107420749, LOC107408318, LOC107424142, LOC107408632, LOC107416228, LOC107424545, LOC107406203, LOC107410736, LOC107429725, LOC107406910, LOC107418260, LOC107425369, LOC107409003, LOC107405142, LOC107403419, LOC107417381, LOC107434483, LOC107425636, LOC107431450, LOC107408422, LOC107408553, LOC107409133, LOC107433512, LOC107409686,
LOC107410515, LOC107410176, LOC107413025, LOC107408719, LOC107429631, LOC107427706, LOC107405760, LOC107418766, LOC107409989, LOC107408210, LOC107408569, LOC107408688, LOC107412823, LOC107420205, LOC107420281, TRNAG-UCC, LOC107407425

Regulon: LOC107414472 targets
